Oxidoreductases: acting on iron-sulfur proteins as donors (EC 1.18) in the metabolic network seed_Seed83332_1 of Mycobacterium tuberculosis (strain ATCC 25618 / H37Rv)

- Ferredoxin:NADP+ oxidoreductase (rxn05937): NADP(+) + a reduced ferredoxin [iron-sulfur] cluster <=> NADPH + an oxidized ferredoxin [iron-sulfur] cluster [cytoplasm]. Genes: peg.3108 or peg.887. EC 1.18.1.2
